Porphyrin metabolism - Chitinophaga oryzae
KEGG pathway coy00860
Organism: Chitinophaga oryzae (Prokaryotes > Bacteria > Bacteroidota > Chitinophaga)
Genes are placed on KEGG's reference pathway by orthology. The organism may not use every step.
Class: Metabolism > Metabolism of cofactors and vitamins

Porphyrins are a group of chemical compounds with the backbone ring structure consisting of four linked pyrrole units. Metal complexes of porphyrins, as well as those of corrinoids with the one-carbon shorter ring structure, play important biological roles. They include iron-containing heme, magnesium-containing chlorophyll, nickel-containing coenzyme F430 and cobalt-containing cobamide (such as vitamin B12 coenzyme) as shown in this map.

## Heme biosynthesis, plants and bacteria, glutamate => heme (module M00121, complete in this genome)
1) L-Glutamate => L-Glutamyl-tRNA(Glu). tRNA(Glu) + L-Glutamate + ATP <=> L-Glutamyl-tRNA(Glu) + Diphosphate + AMP (R05578, EC 6.1.1.17). Catalysed by glutamyl-tRNA synthetase: HF329_27970, HF329_30895.
2) L-Glutamyl-tRNA(Glu) => (S)-4-Amino-5-oxopentanoate. L-Glutamyl-tRNA(Glu) + NADPH + H+ <=> (S)-4-Amino-5-oxopentanoate + tRNA(Glu) + NADP+ (R04109, EC 1.2.1.70). Catalysed by glutamyl-tRNA reductase: hemA (HF329_18885).
3) (S)-4-Amino-5-oxopentanoate => 5-Aminolevulinate. 5-Aminolevulinate <=> (S)-4-Amino-5-oxopentanoate (R02272, EC 5.4.3.8). Catalysed by glutamate-1-semialdehyde 2,1-aminomutase: HF329_03190, hemL (HF329_18920), HF329_23610.
4) 5-Aminolevulinate => Porphobilinogen. 2 5-Aminolevulinate <=> Porphobilinogen + 2 H2O (R00036, EC 4.2.1.24). Catalysed by porphobilinogen synthase: hemB (HF329_18915).
5) Porphobilinogen => Hydroxymethylbilane. 4 Porphobilinogen + H2O <=> Hydroxymethylbilane + 4 Ammonia (R00084, EC 2.5.1.61). Catalysed by hydroxymethylbilane synthase: hemC (HF329_18890).
6) Hydroxymethylbilane => Uroporphyrinogen III. Hydroxymethylbilane <=> Uroporphyrinogen III + H2O (R03165, EC 4.2.1.75). Catalysed by uroporphyrinogen-III synthase: HF329_18895, HF329_26735.
7) Uroporphyrinogen III => Coproporphyrinogen III. Uroporphyrinogen III <=> Coproporphyrinogen III + 4 CO2 (R03197, EC 4.1.1.37). Catalysed by uroporphyrinogen decarboxylase: hemE (HF329_18900).
8) Coproporphyrinogen III => Protoporphyrinogen IX. Coproporphyrinogen III + Oxygen <=> Protoporphyrinogen IX + 2 CO2 + 2 H2O (R03220, EC 1.3.3.3). Catalysed by coproporphyrinogen III oxidase: hemF (HF329_18905). Alternatively: Coproporphyrinogen III + 2 S-Adenosyl-L-methionine <=> Protoporphyrinogen IX + 2 CO2 + 2 L-Methionine + 2 5'-Deoxyadenosine (R06895, EC 1.3.98.3). Catalysed by oxygen-independent coproporphyrinogen III oxidase: hemN (HF329_25615).
9) Protoporphyrinogen IX => Protoporphyrin. Protoporphyrinogen IX + 3 Oxygen <=> Protoporphyrin + 3 Hydrogen peroxide (R03222, EC 1.3.3.4). Catalysed by protoporphyrinogen/coproporphyrinogen III oxidase: hemG (HF329_18875).
10) Protoporphyrin => Heme. Protoporphyrin + Fe2+ <=> Heme + 2 H+ (R00310, EC 4.98.1.1). Catalysed by protoporphyrin/coproporphyrin ferrochelatase: hemH (HF329_18880).

## Cobalamin biosynthesis, cobyrinate a,c-diamide => cobalamin (module M00122, complete in this genome)
1) Cob(II)yrinate a,c diamide => Adenosyl cobyrinate a,c diamide. 2 ATP + 2 Cob(II)yrinate a,c diamide + [Reduced NADPH---hemoprotein reductase] <=> 2 Triphosphate + 2 Adenosyl cobyrinate a,c diamide + [Oxidized NADPH---hemoprotein reductase] (R12184, EC 2.5.1.17). Catalysed by cob(I)alamin adenosyltransferase: HF329_20465.
2) Adenosyl cobyrinate a,c diamide => Adenosyl cobyrinate hexaamide. Adenosyl cobyrinate a,c diamide + 4 L-Glutamine + 4 ATP + 4 H2O <=> Adenosyl cobyrinate hexaamide + 4 L-Glutamate + 4 Orthophosphate + 4 ADP (R05225, EC 6.3.5.10). Catalysed by adenosylcobyric acid synthase: HF329_04005.
3) Adenosyl cobyrinate hexaamide => Adenosyl cobinamide. ATP + Adenosyl cobyrinate hexaamide + (R)-1-Aminopropan-2-ol <=> ADP + Orthophosphate + Adenosyl cobinamide (R07302, EC 6.3.1.10). Catalysed by adenosylcobinamide-phosphate synthase: cobD (HF329_04015).
4) Adenosyl cobinamide => Adenosyl cobinamide phosphate. Adenosyl cobinamide + ATP <=> Adenosyl cobinamide phosphate + ADP (R05221, EC 2.7.1.156). Catalysed by adenosylcobinamide kinase / adenosylcobinamide-phosphate guanylyltransferase: HF329_23380. Alternatively: Adenosyl cobinamide + GTP <=> Adenosyl cobinamide phosphate + GDP (R06558, EC 2.7.1.156). Catalysed by adenosylcobinamide kinase / adenosylcobinamide-phosphate guanylyltransferase: HF329_23380.
- Alternative to steps 3-4: Adenosyl cobyrinate hexaamide => Adenosyl cobinamide phosphate. Adenosyl cobyrinate hexaamide + D-1-Aminopropan-2-ol O-phosphate + ATP <=> Adenosyl cobinamide phosphate + ADP + Orthophosphate (R06529, EC 6.3.1.10). Catalysed by adenosylcobinamide-phosphate synthase: cobD.
5) Adenosyl cobinamide phosphate => Adenosine-GDP-cobinamide. Adenosyl cobinamide phosphate + GTP <=> Adenosine-GDP-cobinamide + Diphosphate (R05222, EC 2.7.7.62). Catalysed by adenosylcobinamide kinase / adenosylcobinamide-phosphate guanylyltransferase: HF329_23380.
6) New starting compound: Dimethylbenzimidazole => N1-(5-Phospho-alpha-D-ribosyl)-5,6-dimethylbenzimidazole. Nicotinate D-ribonucleotide + Dimethylbenzimidazole <=> Nicotinate + N1-(5-Phospho-alpha-D-ribosyl)-5,6-dimethylbenzimidazole + H+ (R04148, EC 2.4.2.21). Catalysed by nicotinate-nucleotide--dimethylbenzimidazole phosphoribosyltransferase: cobT (HF329_23385).
7) N1-(5-Phospho-alpha-D-ribosyl)-5,6-dimethylbenzimidazole => alpha-Ribazole. N1-(5-Phospho-alpha-D-ribosyl)-5,6-dimethylbenzimidazole + H2O <=> alpha-Ribazole + Orthophosphate (R04594, EC 3.1.3.73). Catalysed by alpha-ribazole phosphatase: cobC (HF329_23395).
8) Adenosine-GDP-cobinamide + alpha-Ribazole => Cobamide coenzyme. Cobamide coenzyme + GMP <=> Adenosine-GDP-cobinamide + alpha-Ribazole (R05223, EC 2.7.8.26). Catalysed by adenosylcobinamide-GDP ribazoletransferase: HF329_23390.

## Heme biosynthesis, bacteria, glutamyl-tRNA => coproporphyrin III => heme (module M00926, partly present)
1) L-Glutamyl-tRNA(Glu) => (S)-4-Amino-5-oxopentanoate. Reaction R04109 (hemA), as in step 2 of module M00121.
2) (S)-4-Amino-5-oxopentanoate => 5-Aminolevulinate. Reaction R02272 (HF329_03190, hemL, HF329_23610), as in step 3 of module M00121.
3) 5-Aminolevulinate => Porphobilinogen. Reaction R00036 (hemB), as in step 4 of module M00121.
4) Porphobilinogen => Hydroxymethylbilane. Reaction R00084 (hemC), as in step 5 of module M00121.
5) Hydroxymethylbilane => Uroporphyrinogen III. Reaction R03165 (HF329_18895, HF329_26735), as in step 6 of module M00121.
6) Uroporphyrinogen III => Coproporphyrinogen III. Reaction R03197 (hemE), as in step 7 of module M00121.
7) Coproporphyrinogen III => Coproporphyrin III. Coproporphyrinogen III + 3 Oxygen <=> Coproporphyrin III + 3 Hydrogen peroxide (R04178, EC 1.3.3.15). Catalysed by protoporphyrinogen/coproporphyrinogen III oxidase: hemG.
8) Coproporphyrin III => Fe-coproporphyrin III. Fe-coproporphyrin III + 2 H+ <=> Coproporphyrin III + Fe2+ (R11329, EC 4.99.1.9). Catalysed by protoporphyrin/coproporphyrin ferrochelatase: hemH.
9) Fe-coproporphyrin III => Heme. Reaction R11522. No gene is listed for this step.

## Siroheme biosynthesis, glutamyl-tRNA => siroheme (module M00846, partly present)
1) L-Glutamyl-tRNA(Glu) => (S)-4-Amino-5-oxopentanoate. Reaction R04109 (hemA), as in step 2 of module M00121.
2) (S)-4-Amino-5-oxopentanoate => 5-Aminolevulinate. Reaction R02272 (HF329_03190, hemL, HF329_23610), as in step 3 of module M00121.
3) 5-Aminolevulinate => Porphobilinogen. Reaction R00036 (hemB), as in step 4 of module M00121.
4) Porphobilinogen => Hydroxymethylbilane. Reaction R00084 (hemC), as in step 5 of module M00121.
5) Hydroxymethylbilane => Uroporphyrinogen III. Reaction R03165 (HF329_18895, HF329_26735), as in step 6 of module M00121.
6) Uroporphyrinogen III => Precorrin 2. 2 S-Adenosyl-L-methionine + Uroporphyrinogen III <=> 2 S-Adenosyl-L-homocysteine + Precorrin 2 (R03194, EC 2.1.1.107). Catalysed by uroporphyrin-III C-methyltransferase: cobA (HF329_01830), cobA (HF329_31300).
7) Precorrin 2 => Sirohydrochlorin. Precorrin 2 + NAD+ <=> Sirohydrochlorin + NADH + H+ (R03947, EC 1.3.1.76). Catalysed by precorrin-2 dehydrogenase: HF329_31305.
8) Sirohydrochlorin => Siroheme. Reaction R02864. No gene is listed for this step.

## Further reactions
- Cobyrinate => Cob(II)yrinate a,c diamide. Cobyrinate + 2 L-Glutamine + 2 ATP + 2 H2O <=> Cob(II)yrinate a,c diamide + 2 L-Glutamate + 2 ADP + 2 Orthophosphate (R05815, EC 6.3.5.11). Catalysed by cobyrinic acid a,c-diamide synthase: HF329_04000.
- Hydrogenobyrinate => Hydrogenobyrinate a,c diamide. Hydrogenobyrinate + 2 L-Glutamine + 2 ATP + 2 H2O <=> Hydrogenobyrinate a,c diamide + 2 Orthophosphate + 2 L-Glutamate + 2 ADP (R05224, EC 6.3.5.9). Catalysed by cobyrinic acid a,c-diamide synthase: HF329_04000.
- Cob(I)yrinate a,c diamide => Adenosyl cobyrinate a,c diamide. Cob(I)yrinate a,c diamide + ATP <=> Adenosyl cobyrinate a,c diamide + Triphosphate (R05220, EC 2.5.1.17). Catalysed by cob(I)alamin adenosyltransferase: HF329_20465.
- Uroporphyrinogen I => Coproporphyrinogen I. Uroporphyrinogen I <=> Coproporphyrinogen I + 4 CO2 (R04972, EC 4.1.1.37). Catalysed by uroporphyrinogen decarboxylase: hemE.
- Protoporphyrin => Magnesium protoporphyrin. ATP + Protoporphyrin + Magnesium cation + H2O <=> ADP + Orthophosphate + Magnesium protoporphyrin + 2 H+ (R03877, EC 6.6.1.1). Catalysed by magnesium chelatase subunit I: HF329_13685.
- Heme => Heme O. Heme + H2O + trans,trans-Farnesyl diphosphate <=> Heme O + Diphosphate (R07411, EC 2.5.1.141). Catalysed by heme o synthase: cyoE (HF329_26540).
- Heme O => Heme A. Heme O + H2O + 2 Acceptor <=> Heme A + 2 Reduced acceptor (R07412, EC 1.17.99.9). Catalysed by heme a synthase: HF329_24865.
- Cob(I)alamin => Cobamide coenzyme. ATP + Cob(I)alamin <=> Triphosphate + Cobamide coenzyme (R01492, EC 2.5.1.17). Catalysed by cob(I)alamin adenosyltransferase: HF329_20465.
- L-Threonine O-3-phosphate => D-1-Aminopropan-2-ol O-phosphate. L-Threonine O-3-phosphate <=> D-1-Aminopropan-2-ol O-phosphate + CO2 (R06530, EC 4.1.1.81). Catalysed by threonine-phosphate decarboxylase: HF329_04010.
- Cobinamide => Adenosyl cobinamide. ATP + Cobinamide <=> Triphosphate + Adenosyl cobinamide (R07268, EC 2.5.1.17). Catalysed by cob(I)alamin adenosyltransferase: HF329_20465.

## Modules complete in this genome
- Heme biosynthesis, plants and bacteria, glutamate => heme (M00121)
- Cobalamin biosynthesis, cobyrinate a,c-diamide => cobalamin (M00122)
